Peptidoglycan biosynthesis - Cohnella cholangitidis
KEGG pathway cchl00550
Organism: Cohnella cholangitidis (Prokaryotes > Bacteria > Bacilli > Cohnella)
Derived from the reference map by orthology, which does not show that the pathway is active here.
Only part of this genome's gene assignments is listed here.
Class: Metabolism > Glycan biosynthesis and metabolism

[Reactions]
  UDP-N-acetyl-alpha-D-glucosamine => UDP-N-acetyl-3-(1-carboxyvinyl)-D-glucosamine. Phosphoenolpyruvate + UDP-N-acetyl-alpha-D-glucosamine <=> UDP-N-acetyl-3-(1-carboxyvinyl)-D-glucosamine + Orthophosphate (R00660, EC 2.5.1.7). Catalysed by UDP-N-acetylglucosamine 1-carboxyvinyltransferase: murA (FPL14_03565), murA (FPL14_11510), FPL14_16255.
  UDP-N-acetyl-3-(1-carboxyvinyl)-D-glucosamine => UDP-N-acetylmuramate. UDP-N-acetylmuramate + NAD+ <=> UDP-N-acetyl-3-(1-carboxyvinyl)-D-glucosamine + NADH + H+ (R03191, EC 1.3.1.98). Catalysed by UDP-N-acetylmuramate dehydrogenase: murB (FPL14_03570).
  MurAc(oyl-L-Ala-D-gamma-Glu-L-Lys-D-Ala-D-Ala)-diphospho-undecaprenol => Undecaprenyl-diphospho-N-acetylmuramoyl-(N-acetylglucosamine)-L-alanyl-gamma-D-glutamyl-L-lysyl-D-alanyl-D-alanine. MurAc(oyl-L-Ala-D-gamma-Glu-L-Lys-D-Ala-D-Ala)-diphospho-undecaprenol + UDP-N-acetyl-alpha-D-glucosamine <=> Undecaprenyl-diphospho-N-acetylmuramoyl-(N-acetylglucosamine)-L-alanyl-gamma-D-glutamyl-L-lysyl-D-alanyl-D-alanine + UDP (R05662, EC 2.4.1.227). Catalysed by UDP-N-acetylglucosamine--N-acetylmuramyl-(pentapeptide) pyrophosphoryl-undecaprenol N-acetylglucosamine transferase: murG (FPL14_03575).
  Undecaprenyl-diphospho-N-acetylmuramoyl-L-alanyl-D-glutamyl-meso-2,6-diaminopimeloyl-D-alanyl-D-alanine => Undecaprenyl-diphospho-N-acetylmuramoyl-(N-acetylglucosamine)-L-alanyl-D-glutamyl-meso-2,6-diaminopimeloyl-D-alanyl-D-alanine. Undecaprenyl-diphospho-N-acetylmuramoyl-L-alanyl-D-glutamyl-meso-2,6-diaminopimeloyl-D-alanyl-D-alanine + UDP-N-acetyl-alpha-D-glucosamine <=> Undecaprenyl-diphospho-N-acetylmuramoyl-(N-acetylglucosamine)-L-alanyl-D-glutamyl-meso-2,6-diaminopimeloyl-D-alanyl-D-alanine + UDP (R05032, EC 2.4.1.227). Catalysed by UDP-N-acetylglucosamine--N-acetylmuramyl-(pentapeptide) pyrophosphoryl-undecaprenol N-acetylglucosamine transferase: murG.
  UDP-N-acetyl-3-(1-carboxyvinyl)-D-glucosamine => UDP-N-acetylmuramate. UDP-N-acetylmuramate + NADP+ <=> UDP-N-acetyl-3-(1-carboxyvinyl)-D-glucosamine + NADPH + H+ (R03192, EC 1.3.1.98). Catalysed by UDP-N-acetylmuramate dehydrogenase: murB.
  di-trans,poly-cis-Undecaprenyl diphosphate => di-trans,poly-cis-Undecaprenyl phosphate. di-trans,poly-cis-Undecaprenyl diphosphate + H2O <=> di-trans,poly-cis-Undecaprenyl phosphate + Orthophosphate (R05627, EC 3.6.1.27). Catalysed by undecaprenyl-diphosphatase: FPL14_22915.

[Other genes on the map]
  ftsW (FPL14_03030): peptidoglycan glycosyltransferase [K03588; EC 2.4.99.28]
  spoVE (FPL14_03580): peptidoglycan glycosyltransferase [K03588; EC 2.4.99.28]
  FPL14_26295: D-alanyl-D-alanine carboxypeptidase [K07258; EC 3.4.16.4]
  FPL14_26575: D-alanyl-D-alanine carboxypeptidase [K07258; EC 3.4.16.4]
  FPL14_06210: M15 family metallopeptidase [K07260; EC 3.4.17.14]
  FPL14_16135: PBP1A family penicillin-binding protein [K21464; EC 2.4.99.28, 3.4.16.4]
